Salmonella enterica FORC_051

Carbohydrate-active enzymes of this genome, by CAZy family (locus or protein name [GenBank protein]).
Taxonomy ID: 28901
Lineage: cellular organisms; Bacteria; Pseudomonadati; Pseudomonadota; Gammaproteobacteria; Enterobacterales; Enterobacteriaceae; Salmonella
Glycoside Hydrolases (GH) in 53 proteins; GlycosylTransferases (GT) in 43 proteins; Carbohydrate Esterases (CE) in 3 proteins; Carbohydrate-Binding Modules (CBM) in 12 proteins

GH1
  FORC51_0065 [ATD42289.1]
  FORC51_0829 [ATD43051.1]
GH3
  FORC51_1988 [ATD44205.1]
  FORC51_1638 [ATD43856.1]
GH4
  FORC51_4302 [ATD46513.1]
  FORC51_2121 [ATD44338.1]
GH8
  FORC51_0240 [ATD42463.1]
GH13
  FORC51_2368 [ATD44585.1]
  FORC51_4166 [ATD46377.1]
  FORC51_0182 [ATD42405.1]
  FORC51_2867 [ATD45083.1]
GH18
  FORC51_2085 (fragment) [ATD44302.1]
GH18+CBM5
  FORC51_3983 [ATD46194.1]
GH19
  FORC51_1879 [ATD44096.1]
  FORC51_2745 (fragment) [ATD44961.1]
GH19+CBM73
  FORC51_3744 [ATD45956.1]
GH23
  FORC51_1017 [ATD43239.1]
  FORC51_4017 [ATD46228.1]
  FORC51_2654 [ATD44870.1]
  FORC51_1203 [ATD43425.1]
  FORC51_0763 [ATD42985.1]
GH23+CBM50+CBM50
  FORC51_3721 [ATD45933.1]
GH24
  FORC51_2760 [ATD44976.1]
  FORC51_p0111 (fragment) [ATD47068.1]
  FORC51_0253 (fragment) [ATD42476.1]
GH31
  FORC51_0097 [ATD42320.1]
  FORC51_4581 [ATD46792.1]
  FORC51_3956 [ATD46167.1]
GH33
  FORC51_2035 [ATD44252.1]
GH37
  FORC51_0255 [ATD42478.1]
  FORC51_2651 [ATD44867.1]
GH43
  FORC51_3840 [ATD46052.1]
GH73
  FORC51_1961 [ATD44178.1]
  FORC51_0184 [ATD42407.1]
GH77
  FORC51_0350 [ATD42573.1]
GH90
  FORC51_3420 (fragment) [ATD45633.1]
GH102
  FORC51_0894 [ATD43116.1]
GH103
  FORC51_1066 [ATD43288.1]
GH105
  FORC51_2815 [ATD45031.1]
GH108
  FORC51_3985 [ATD46196.1]
  FORC51_2477 [ATD44693.1]
GH127
  FORC51_0167 [ATD42390.1]
GH186
  FORC51_1928 [ATD44145.1]
  FORC51_2438 [ATD44654.1]
GHnc
  FORC51_0046 [ATD42270.1]
  FORC51_p0037 [ATD46994.1]
  FORC51_p0134 [ATD47091.1]
  FORC51_1978 [ATD44195.1]
GT1
  FORC51_1125 [ATD43347.1]
GT2
  FORC51_1929 [ATD44146.1]
  FORC51_1694 [ATD43912.1]
  FORC51_1725 [ATD43943.1]
  FORC51_3418 [ATD45631.1]
  FORC51_0238 [ATD42461.1]
  FORC51_1723 [ATD43941.1]
  FORC51_1389 (fragment) [ATD43610.1]
  FORC51_1698 [ATD43916.1]
  FORC51_1494 [ATD43715.1]
  FORC51_0138 [ATD42361.1]
GT4
  FORC51_0131 [ATD42354.1]
  FORC51_1703 [ATD43921.1]
  FORC51_0123 [ATD42346.1]
  FORC51_1724 [ATD43942.1]
  FORC51_1709 [ATD43927.1]
  FORC51_0126 [ATD42349.1]
GT5
  FORC51_0329 [ATD42552.1]
GT8
  FORC51_0128 [ATD42351.1]
  FORC51_0127 [ATD42350.1]
GT9
  FORC51_0134 [ATD42357.1]
  FORC51_0133 [ATD42356.1]
  FORC51_0122 [ATD42345.1]
GT19
  FORC51_3748 [ATD45960.1]
GT20
  FORC51_2833 [ATD45049.1]
GT26
  FORC51_4664 [ATD46875.1]
GT28
  FORC51_3862 [ATD46073.1]
GT30
  FORC51_0121 [ATD42344.1]
GT35
  FORC51_0349 [ATD42572.1]
  FORC51_0330 [ATD42553.1]
GT51
  FORC51_0540 [ATD42763.1]
  FORC51_0372 [ATD42595.1]
  FORC51_1244 [ATD43466.1]
  FORC51_3793 [ATD46005.1]
GT56
  FORC51_4666 [ATD46877.1]
GT73
  FORC51_0130 [ATD42353.1]
GT83
  FORC51_1491 [ATD43712.1]
GT119
  FORC51_3863 [ATD46074.1]
  FORC51_3340 [ATD45553.1]
GT120
  FORC51_4665 [ATD46876.1]
GT121
  FORC51_0132 [ATD42355.1]
GTnc
  FORC51_1696 [ATD43914.1]
  FORC51_4435 [ATD46646.1]
CE8
  FORC51_3209 [ATD45423.1]
CE9
  FORC51_3301 [ATD45515.1]
CE11
  FORC51_3856 [ATD46067.1]
CBM34+GH13
  FORC51_3584 [ATD45796.1]
CBM48+GH13
  FORC51_0327 [ATD42550.1]
  FORC51_2367 [ATD44584.1]
  FORC51_0326 [ATD42549.1]
  FORC51_2369 [ATD44586.1]
CBM50
  FORC51_2793 [ATD45009.1]
  FORC51_0968 [ATD43190.1]
  FORC51_0843 [ATD43065.1]
  FORC51_1101 [ATD43323.1]